Nucleotide interconversion in Herbaspirillum huttiense subsp putei IAM 15032
Subsystem of AGORA2 Herbaspirillum huttiense subsp putei IAM 15032, a genome-scale metabolic model of Herbaspirillum huttiense subsp putei IAM 15032, version 2.01. It holds 51 reactions and 37 genes.
Reactions are grouped by the subsystem they have in other AGORA2 strains.

reaction | equation | compartment | EC | gene rule | PMID
Adenylate Kinase | AMP + ATP <=> 2 ADP | cytoplasm | 2.7.4.3 | Herbaspirillum_huttiense_subsp_putei_IAM_15032__.RAST.CDS.3791 | -
Adenylate Cyclase | ATP => 3,5-cyclic AMP(1-) + Diphosphate | cytoplasm | 4.6.1.1 | Herbaspirillum_huttiense_subsp_putei_IAM_15032__.RAST.CDS.2149 or Herbaspirillum_huttiense_subsp_putei_IAM_15032__.RAST.CDS.4847 or Herbaspirillum_huttiense_subsp_putei_IAM_15032__.RAST.CDS.2149 or Herbaspirillum_huttiense_subsp_putei_IAM_15032__.RAST.CDS.4847 | -
ADPribose Diphosphatase | ADPribose + Water => AMP + 2 proton + alpha-D-Ribose 5-phosphate | cytoplasm | 3.6.1.13 | Herbaspirillum_huttiense_subsp_putei_IAM_15032__.RAST.CDS.2228 or Herbaspirillum_huttiense_subsp_putei_IAM_15032__.RAST.CDS.4173 | -
Adenylosuccinate Synthase | L-aspartate + GTP + IMP => N6-(1,2-Dicarboxyethyl)-AMP + GDP + 2 proton + hydrogenphosphate | cytoplasm | 6.3.4.4 | Herbaspirillum_huttiense_subsp_putei_IAM_15032__.RAST.CDS.3553 or Herbaspirillum_huttiense_subsp_putei_IAM_15032__.RAST.CDS.3556 or Herbaspirillum_huttiense_subsp_putei_IAM_15032__.RAST.CDS.3554 | -
AMP nucleosidase | AMP + Water => Adenine + alpha-D-Ribose 5-phosphate | cytoplasm | 3.2.2.4 | Herbaspirillum_huttiense_subsp_putei_IAM_15032__.RAST.CDS.4733 | -
3, 5-Bisphosphate Nucleotidase | Water + adenosine 3,5-bismonophosphate(4-) => AMP + hydrogenphosphate | cytoplasm | 3.1.3.7, 3.1.3.97 | - | -
Cytidylate Kinase (CMP) | ATP + CMP <=> ADP + CDP | cytoplasm | 2.7.4.14, 2.7.4.25 | Herbaspirillum_huttiense_subsp_putei_IAM_15032__.RAST.CDS.2743 | -
Nucleoside-Diphosphate Kinase (ATP:CDP) | ATP + CDP <=> ADP + CTP | cytoplasm | 2.7.4.6 | Herbaspirillum_huttiense_subsp_putei_IAM_15032__.RAST.CDS.3540 | -
dCTP deaminase | CTP + Water + proton => Ammonium + UTP | cytoplasm | 3.5.4.13 | Herbaspirillum_huttiense_subsp_putei_IAM_15032__.RAST.CDS.3823 | -
CTP Synthase (NH3) | ATP + Ammonium + UTP => ADP + CTP + 2 proton + hydrogenphosphate | cytoplasm | 6.3.4.2 | Herbaspirillum_huttiense_subsp_putei_IAM_15032__.RAST.CDS.3676 | -
Nucleoside-Diphosphate Kinase (ATP:UDP) | ATP + UDP <=> ADP + UTP | cytoplasm | 2.7.4.6 | Herbaspirillum_huttiense_subsp_putei_IAM_15032__.RAST.CDS.3540 | -
Ribonucleoside-Diphosphate Reductase (CDP) | CDP + Reduced thioredoxin => dCDP + Water + Oxidized thioredoxin | cytoplasm | 1.17.4.1 | Herbaspirillum_huttiense_subsp_putei_IAM_15032__.RAST.CDS.88 or Herbaspirillum_huttiense_subsp_putei_IAM_15032__.RAST.CDS.87 | -
Cytidylate Kinase (dCMP) | ATP + dCMP <=> ADP + dCDP | cytoplasm | 2.7.4.13, 2.7.4.14, 2.7.4.25 | Herbaspirillum_huttiense_subsp_putei_IAM_15032__.RAST.CDS.2743 | -
Nucleoside-Diphosphate Kinase (ATP:dCDP) | ATP + dCDP <=> ADP + dCTP | cytoplasm | 2.7.4.6 | Herbaspirillum_huttiense_subsp_putei_IAM_15032__.RAST.CDS.3540 | -
dCTP deaminase | dCTP + Water + proton => dUTP + Ammonium | cytoplasm | 3.5.4.13 | Herbaspirillum_huttiense_subsp_putei_IAM_15032__.RAST.CDS.3823 | -
Nucleoside-Diphosphate Kinase (ATP:dUDP) | ATP + dUDP <=> ADP + dUTP | cytoplasm | 2.7.4.6 | Herbaspirillum_huttiense_subsp_putei_IAM_15032__.RAST.CDS.3540 | -
IMP Dehydrogenase | Water + IMP + Nicotinamide adenine dinucleotide => proton + Nicotinamide adenine dinucleotide - reduced + Xanthosine 5-phosphate | cytoplasm | 1.1.1.205 | Herbaspirillum_huttiense_subsp_putei_IAM_15032__.RAST.CDS.2167 or Herbaspirillum_huttiense_subsp_putei_IAM_15032__.RAST.CDS.4043 or Herbaspirillum_huttiense_subsp_putei_IAM_15032__.RAST.CDS.684 or Herbaspirillum_huttiense_subsp_putei_IAM_15032__.RAST.CDS.685 | -
GMP Synthase | ATP + L-glutamine + Water + Xanthosine 5-phosphate => AMP + L-glutamate + GMP + 2 proton + Diphosphate | cytoplasm | 6.3.5.2 | Herbaspirillum_huttiense_subsp_putei_IAM_15032__.RAST.CDS.683 or Herbaspirillum_huttiense_subsp_putei_IAM_15032__.RAST.CDS.657 | -
Guanylate Kinase (GMP:ATP) | ATP + GMP <=> ADP + GDP | cytoplasm | 2.7.4.8 | Herbaspirillum_huttiense_subsp_putei_IAM_15032__.RAST.CDS.763 | -
guanylate kinase (GMPdATP) | dATP + GMP <=> dADP + GDP | cytoplasm | 2.7.4.8 | Herbaspirillum_huttiense_subsp_putei_IAM_15032__.RAST.CDS.763 | -
Nucleoside-Diphosphate Kinase (ATP:dADP) | ATP + dADP <=> ADP + dATP | cytoplasm | 2.7.4.6 | Herbaspirillum_huttiense_subsp_putei_IAM_15032__.RAST.CDS.3540 | -
ATP:AMP Phosphotransferase Ec:2.7.4.11 | ATP + dAMP(2-) <=> ADP + dADP | cytoplasm | 2.7.4.11 | Herbaspirillum_huttiense_subsp_putei_IAM_15032__.RAST.CDS.3791 | -
5-Nucleotidase (GMP) | GMP + Water => Guanosine + hydrogenphosphate | cytoplasm | 3.1.3.5 | Herbaspirillum_huttiense_subsp_putei_IAM_15032__.RAST.CDS.4852 | -
Guanosine ribohydrolase | Guanosine + Water => Guanine + D-ribose | cytoplasm | 3.2.2.1 | Herbaspirillum_huttiense_subsp_putei_IAM_15032__.RAST.CDS.3138 | -
5-Nucleotidase (XMP) | Water + Xanthosine 5-phosphate => hydrogenphosphate + xanthosine | cytoplasm | 3.1.3.5 | Herbaspirillum_huttiense_subsp_putei_IAM_15032__.RAST.CDS.4852 | -
Xanthosine hydrolase | Water + xanthosine => D-ribose + Xanthine | cytoplasm | 3.2.2.8 | Herbaspirillum_huttiense_subsp_putei_IAM_15032__.RAST.CDS.3138 | -
Inosine hydrolase | Water + Inosine => Hypoxanthine + D-ribose | cytoplasm | 3.2.2.8 | Herbaspirillum_huttiense_subsp_putei_IAM_15032__.RAST.CDS.3138 | -
hypoxanthine dehydrogenase | Water + Hypoxanthine + Nicotinamide adenine dinucleotide => proton + Nicotinamide adenine dinucleotide - reduced + Xanthine | cytoplasm | 1.17.1.4 | Herbaspirillum_huttiense_subsp_putei_IAM_15032__.RAST.CDS.4142 or Herbaspirillum_huttiense_subsp_putei_IAM_15032__.RAST.CDS.4143 or Herbaspirillum_huttiense_subsp_putei_IAM_15032__.RAST.CDS.4143 | -
Nucleoside-Diphosphate Kinase (ATP:GDP) | ATP + GDP <=> ADP + GTP | cytoplasm | 2.7.4.6 | Herbaspirillum_huttiense_subsp_putei_IAM_15032__.RAST.CDS.3540 | -
5-Nucleotidase (AMP) | AMP + Water => Adenosine + hydrogenphosphate | cytoplasm | 3.1.3.5 | Herbaspirillum_huttiense_subsp_putei_IAM_15032__.RAST.CDS.4852 | -
Adenosine Kinase | Adenosine + ATP => ADP + AMP + proton | cytoplasm | 2.7.1.20, 2.7.1.74 | Herbaspirillum_huttiense_subsp_putei_IAM_15032__.RAST.CDS.1493 | -
guanosine-3,5-bis(diphosphate) 3-diphosphatase | Water + Guanosine 3,5-bis(diphosphate) => GDP + Diphosphate | cytoplasm | 3.1.7.2 | Herbaspirillum_huttiense_subsp_putei_IAM_15032__.RAST.CDS.765 | -
Ribonucleoside-Diphosphate Reductase (ADP) | ADP + Reduced thioredoxin => dADP + Water + Oxidized thioredoxin | cytoplasm | 1.17.4.1 | Herbaspirillum_huttiense_subsp_putei_IAM_15032__.RAST.CDS.88 or Herbaspirillum_huttiense_subsp_putei_IAM_15032__.RAST.CDS.87 | -
Ribonucleoside-Diphosphate Reductase (GDP) | GDP + Reduced thioredoxin => dGDP + Water + Oxidized thioredoxin | cytoplasm | 1.17.4.1 | Herbaspirillum_huttiense_subsp_putei_IAM_15032__.RAST.CDS.88 or Herbaspirillum_huttiense_subsp_putei_IAM_15032__.RAST.CDS.87 | -
Deoxyguanylate Kinase (dGMP:ATP) | ATP + dGMP <=> ADP + dGDP | cytoplasm | 2.7.4.12, 2.7.4.13, 2.7.4.8 | Herbaspirillum_huttiense_subsp_putei_IAM_15032__.RAST.CDS.763 | -
Nucleoside-Diphosphate Kinase (ATP:dGDP) | ATP + dGDP <=> ADP + dGTP | cytoplasm | 2.7.4.6 | Herbaspirillum_huttiense_subsp_putei_IAM_15032__.RAST.CDS.3540 | -
Nucleoside triphosphate tripolyhydrolase | dGTP + Water => Deoxyguanosine + triphosphate(5-) | cytoplasm | 3.1.5.1 | Herbaspirillum_huttiense_subsp_putei_IAM_15032__.RAST.CDS.4878 | -
ATP:Deoxyguanosine 5-Phosphotransferase | ATP + Deoxyguanosine => ADP + dGMP + proton | cytoplasm | 2.7.1.113 | Herbaspirillum_huttiense_subsp_putei_IAM_15032__.RAST.CDS.3414 and Herbaspirillum_huttiense_subsp_putei_IAM_15032__.RAST.CDS.3414 | -
5-Nucleotidase (dGMP) | dGMP + Water => Deoxyguanosine + hydrogenphosphate | cytoplasm | 3.1.3.5, 3.1.3.89 | Herbaspirillum_huttiense_subsp_putei_IAM_15032__.RAST.CDS.4852 | -
adenylate kinase (Inorganic triphosphate) | AMP + triphosphate(5-) <=> ADP + Diphosphate | cytoplasm | 2.7.4.3 | Herbaspirillum_huttiense_subsp_putei_IAM_15032__.RAST.CDS.3791 | -
Ribonucleoside-Diphosphate Reductase (UDP) | Reduced thioredoxin + UDP => dUDP + Water + Oxidized thioredoxin | cytoplasm | 1.17.4.1 | Herbaspirillum_huttiense_subsp_putei_IAM_15032__.RAST.CDS.88 or Herbaspirillum_huttiense_subsp_putei_IAM_15032__.RAST.CDS.87 | -
Sulfate Adenylyltransferase | ATP + proton + sulfate => 5-adenylyl sulfate(2-) + Diphosphate | cytoplasm | 2.7.7.4 | Herbaspirillum_huttiense_subsp_putei_IAM_15032__.RAST.CDS.4388 or Herbaspirillum_huttiense_subsp_putei_IAM_15032__.RAST.CDS.4387 | -
Thymidylate Synthase | dUMP + 5,10-Methylenetetrahydrofolate => 7,8-Dihydrofolate + dTMP | cytoplasm | 2.1.1.45 | Herbaspirillum_huttiense_subsp_putei_IAM_15032__.RAST.CDS.3834 | -
DTMP Kinase | ATP + dTMP => ADP + dTDP | cytoplasm | 2.7.4.12, 2.7.4.13, 2.7.4.9 | Herbaspirillum_huttiense_subsp_putei_IAM_15032__.RAST.CDS.1937 or Herbaspirillum_huttiense_subsp_putei_IAM_15032__.RAST.CDS.3940 | -
Nucleoside-Diphosphate Kinase (ATP:dTDP) | ATP + dTDP <=> ADP + dTTP | cytoplasm | 2.7.4.6 | Herbaspirillum_huttiense_subsp_putei_IAM_15032__.RAST.CDS.3540 | -
UMP Kinase | ATP + UMP <=> ADP + UDP | cytoplasm | 2.7.4.14, 2.7.4.22, 2.7.4.4 | - | -
ITPcytidine 5-phosphotransferase | Cytidine + ITP(3-) => CMP + proton + IDP(3-) | cytoplasm | 2.7.4.14 | Herbaspirillum_huttiense_subsp_putei_IAM_15032__.RAST.CDS.2743 | -
Nucleoside-Diphosphate Kinase (ATP:IDP) | ATP + IDP(3-) <=> ADP + ITP(3-) | cytoplasm | 2.7.4.6 | Herbaspirillum_huttiense_subsp_putei_IAM_15032__.RAST.CDS.3540 | -
Deoxyadenosine Deaminase | 2-deoxyadenosine + Water + proton => Deoxyinosine + Ammonium | cytoplasm | 3.5.4.4 | Herbaspirillum_huttiense_subsp_putei_IAM_15032__.RAST.CDS.4832 or Herbaspirillum_huttiense_subsp_putei_IAM_15032__.RAST.CDS.3139 | -
Deoxyadenosine Kinase | ATP + 2-deoxyadenosine => ADP + dAMP(2-) + proton | cytoplasm | 2.7.1.145, 2.7.1.74, 2.7.1.76 | Herbaspirillum_huttiense_subsp_putei_IAM_15032__.RAST.CDS.3414 and Herbaspirillum_huttiense_subsp_putei_IAM_15032__.RAST.CDS.3414 | -
5-Nucleotidase (dAMP) | dAMP(2-) + Water => 2-deoxyadenosine + hydrogenphosphate | cytoplasm | 3.1.3.5, 3.1.3.89 | Herbaspirillum_huttiense_subsp_putei_IAM_15032__.RAST.CDS.4852 | -